TCA cycle in Parvicella tangerina AS29M-1

Genome GCF_907165195.1 (Bacteroidota); 10 of 16 orthologous groups present.

- GltA, Citrate synthase (COG0372; EC 2.3.3.16): NYQ84_RS09065 (WP_258542023.1, 428 aa)
  oxaloacetate + acetyl-CoA + H2O = citrate + CoA + H(+)
- AcnA, Aconitase A (COG1048; EC 4.2.1.3): NYQ84_RS08150 (WP_258541837.1, 763 aa)
  citrate = D-threo-isocitrate
- IcdM, Isocitrate dehydrogenase (COG2838; EC 1.1.1.42): NYQ84_RS15715 (WP_258543367.1, 741 aa)
  D-threo-isocitrate + NADP(+) = 2-oxoglutarate + CO2 + NADPH
- SucA, 2-oxoglutarate dehydrogenase complex, dehydrogenase (E1) component (COG0567; EC 1.2.4.2): NYQ84_RS16695 (WP_258543556.1, 911 aa)
  N(6)-[(R)-lipoyl]-L-lysyl-[protein] + 2-oxoglutarate + H(+) = N(6)-[(R)-S(8)-succinyldihydrolipoyl]-L-lysyl-[protein] + CO2
- SucD, Succinyl-CoA synthetase, alpha subunit (COG0074; EC 6.2.1.5): NYQ84_RS05725 (WP_258541365.1, 292 aa)
  succinate + ATP + CoA = succinyl-CoA + ADP + phosphate
- SucC, Succinyl-CoA synthetase, beta subunit (COG0045; EC 6.2.1.5): NYQ84_RS09320 (WP_258542079.1, 404 aa)
  succinate + ATP + CoA = succinyl-CoA + ADP + phosphate
- SdhA, Succinate dehydrogenase, flavoprotein subunit (COG1053; EC 1.3.5.1): NYQ84_RS14595 (WP_258543151.1, 671 aa)
  a quinone + succinate = fumarate + a quinol
- SdhB/FrdB, Succinate dehydrogenase, Fe-S protein subunit (COG0479; EC 1.3.5.1): NYQ84_RS14605 (WP_258543153.1, 256 aa)
  a quinone + succinate = fumarate + a quinol
- FumC, Fumarase hydratase, class II (COG0114; EC 4.2.1.2): NYQ84_RS03175 (WP_258540869.1, 465 aa)
  (S)-malate = fumarate + H2O
- Mdh, Malate dehydrogenase (COG0039; EC 1.1.1.37): NYQ84_RS02845 (WP_258540806.1, 306 aa), NYQ84_RS10490 (WP_258542345.1, 308 aa)
  (S)-malate + NAD(+) = oxaloacetate + NADH + H(+)
Not found in this genome: AcnB (COG1049), Icd (COG0538), LeuB (COG0473), TtdA (COG1951), FumA (COG1838), AllD (COG2055)
